Dnase2
Organism: Rattus norvegicus (translated from human by orthology)
Identifier: Q9QZK8
Protein name: Deoxyribonuclease-2-alpha

Regulation collected from pathway and interaction resources:
- Sp1 (Transcription factor Sp1) induces transcription of Dnase2 [ExTRI, TRRUST, DoRothEA confidence D; PMID 12694199]
- Sp3 induces transcription of Dnase2 [ExTRI, GEREDB, RegNetwork, TRED, TRRUST, DoRothEA confidence A; PMID 12694199]